Organism: Ustilago trichophora. Proteins placed by automatic annotation (unreviewed entries).

Member. Genes: UTRI_05153 (A0A5C3ECS8), UTRI_05153_B (A0A5C3EEF4)
  ATP + H2O = ADP + phosphate + H(+) [RHEA:13065]
Other members. Genes: MEF1 (UTRI_02586_B, A0A5C3E415), MEF1 (UTRI_02586, A0A5C3ERR5)

Pathway: polypeptide chain elongation (protein biosynthesis) in Ustilago trichophora.
